One subsystem of Gut microbiome atlas model msp_1178, a genome-scale metabolic model of unclassified Muribaculaceae (metagenomic species pangenome msp_1178): 3 reactions.
The model file names no subsystems; reactions are grouped by the subsystem or pathway that their identifiers have in BiGG, VMH, KEGG or MetaCyc, so a group may be only a fragment of its pathway.

1. L-Phenylalanine:2-oxoglutarate aminotransferase, EC 2.6.1.1, 2.6.1.1, 2.6.1.9, 2.6.1.5, 2.6.1.57, 2.6.1.58, 2.6.1.9
   2-Oxoglutarate + L-Phenylalanine <-> L-Glutamate + Phenylpyruvate  (cytosol)

2. S-Adenosyl-L-methionine:caffeoyl-CoA 3-O-methyltransferase, EC 2.1.1.104
   S-Adenosyl-L-methionine + Caffeoyl-CoA -> S-Adenosyl-homocysteine + H+ + Feruloyl-CoA  (cytosol)

3. Phenylacetate:CoA ligase, EC 6.2.1.30
   ATP + CoA + PACT -> PPi + AMP + Phenylacetyl-CoA  (cytosol)

Subsystem: Phenylalanine metabolism